Organism: Aureibaculum algae 10Alg 115, genome GCF_006065315.1 (Bacteroidota); 8 of 9 orthologous groups of one pathway present.

- FolE, GTP cyclohydrolase I (COG0302; EC 3.5.4.16): FF125_RS13870 (WP_138950324.1, 231 aa), FF125_RS14185 (WP_138950382.1, 198 aa)
  GTP + H2O = 7,8-dihydroneopterin 3'-triphosphate + formate + H(+)
- NIF3, GTP cyclohydrolase II (COG0327; EC 3.5.4.16): FF125_RS06375 (WP_138948978.1, 364 aa)
  GTP + H2O = 7,8-dihydroneopterin 3'-triphosphate + formate + H(+)
- PhoA, Alkaline phosphatase (COG1785; EC 3.1.3.1): FF125_RS02760 (WP_138948345.1, 375 aa), FF125_RS02975 (WP_138948382.1, 471 aa), FF125_RS04895 (WP_138948728.1, 381 aa)
  a phosphate monoester + H2O = an alcohol + phosphate
- FolB, Dihydroneopterin aldolase (COG1539; EC 4.1.2.25): FF125_RS01780 (WP_138948175.1, 118 aa)
  7,8-dihydroneopterin = 6-hydroxymethyl-7,8-dihydropterin + glycolaldehyde
- FolK, 7,8-dihydro-6-hydroxymethylpterin-pyrophosphokinase (COG0801; EC 2.7.6.3): FF125_RS03225 (WP_138948426.1, 380 aa)
  6-hydroxymethyl-7,8-dihydropterin + ATP = (7,8-dihydropterin-6-yl)methyl diphosphate + AMP + H(+)
- FolP, Dihydropteroate synthase (COG0294; EC 2.5.1.15): FF125_RS17275 (WP_138950947.1, 274 aa)
  (7,8-dihydropterin-6-yl)methyl diphosphate + 4-aminobenzoate = 7,8-dihydropteroate + diphosphate
- FolC, Folylpolyglutamate synthase/Dihydrofolate synthase (COG0285; EC 6.3.2.12;EC 6.3.2.17): FF125_RS15315 (WP_138950580.1, 405 aa)
  7,8-dihydropteroate + L-glutamate + ATP = 7,8-dihydrofolate + ADP + phosphate + H(+); (6S)-5,6,7,8-tetrahydrofolyl-(gamma-L-Glu)(n) + L-glutamate + ATP = (6S)-5,6,7,8-tetrahydrofolyl-(gamma-L-Glu)(n+1) + ADP + phosphate + H(+)
- FolA, Dihydrofolate reductase (COG0262; EC 1.5.1.3): FF125_RS03260 (WP_138948433.1, 159 aa), FF125_RS08190 (WP_138949304.1, 206 aa), FF125_RS11725 (WP_138949936.1, 176 aa)
  (6S)-5,6,7,8-tetrahydrofolate + NADP(+) = 7,8-dihydrofolate + NADPH + H(+)
Not found in this genome: FolE2 (COG1469)

Pathway or system: Folate biosynthesis.
